AMP biosynthesis via de novo pathway in Berryella intestinalis

Class: Purine metabolism. Proteins placed by automatic annotation (unreviewed entries).

Sub-pathway: AMP from IMP
Step 1 of 2: adenylosuccinate synthase (EC 6.3.4.4). Genes: purA (JI75_00150, A0A0A8B1H9)
  IMP + L-aspartate + GTP = N(6)-(1,2-dicarboxyethyl)-AMP + GDP + phosphate + 2 H(+) [RHEA:15753]
Step 2 of 2: adenylosuccinate lyase (EC 4.3.2.2). Genes: JI75_07840 (A0A0A8B712)
  N(6)-(1,2-dicarboxyethyl)-AMP = fumarate + AMP [RHEA:16853]
  (2S)-2-[5-amino-1-(5-phospho-beta-D-ribosyl)imidazole-4-carboxamido]succinate = 5-amino-1-(5-phospho-beta-D-ribosyl)imidazole-4-carboxamide + fumarate [RHEA:23920]
